AGORA2 Bifidobacterium pseudolongum subsp Pseudolongum DSM 20099: Nucleotide interconversion
Organism: Bifidobacterium pseudolongum subsp Pseudolongum DSM 20099
39 reactions and 27 genes.

- AMP + ATP <=> 2 ADP in the cytosol. Adenylate Kinase (EC 2.7.4.3), encoded by g.239965.CDS.195.
- ATP => 3,5-cyclic AMP(1-) + Diphosphate in the cytosol. Adenylate Cyclase (EC 4.6.1.1), encoded by g.239965.CDS.1040 or g.239965.CDS.1040.
- Adenosine + ATP => ADP + AMP + H+ in the cytosol. Adenosine Kinase (EC 2.7.1.20, 2.7.1.74), encoded by g.239965.CDS.791.
- ADPribose + H2O => AMP + 2 H+ + alpha-D-Ribose 5-phosphate in the cytosol. ADPribose Diphosphatase (EC 3.6.1.13), encoded by g.239965.CDS.468 or g.239965.CDS.1387 or g.239965.CDS.251.
- L-aspartate + GTP + IMP => N6-(1,2-Dicarboxyethyl)-AMP + GDP + 2 H+ + phosphate in the cytosol. Adenylosuccinate Synthase (EC 6.3.4.4), encoded by g.239965.CDS.1165.
- H2O + adenosine 3,5-bismonophosphate(4-) => AMP + phosphate in the cytosol. 3, 5-Bisphosphate Nucleotidase (EC 3.1.3.7, 3.1.3.97), no gene assigned.
- CDP + H2O <=> CMP + H+ + phosphate in the cytosol. CDP diphosphohydrolase, no gene assigned.
- 2-deoxyadenosine + H2O + H+ => Deoxyinosine + Ammonium in the cytosol. Deoxyadenosine Deaminase (EC 3.5.4.4), encoded by g.239965.CDS.512.
- ATP + dGMP <=> ADP + dGDP in the cytosol. Deoxyguanylate Kinase (dGMP:ATP) (EC 2.7.4.12, 2.7.4.13, 2.7.4.8), encoded by g.239965.CDS.564 or g.239965.CDS.564.
- Guanosine + H2O => Guanine + D-ribose in the cytosol. Guanosine ribohydrolase (EC 3.2.2.1), encoded by g.239965.CDS.663 or g.239965.CDS.60 or g.239965.CDS.1343.
- H2O + IMP + NAD+ => H+ + NADH + Xanthosine 5-phosphate in the cytosol. IMP Dehydrogenase (EC 1.1.1.205), encoded by g.239965.CDS.310 or g.239965.CDS.548.
- ATP + L-glutamine + H2O + Xanthosine 5-phosphate => AMP + L-glutamate + GMP + 2 H+ + Diphosphate in the cytosol. GMP Synthase (EC 6.3.5.2), encoded by g.239965.CDS.1574 or g.239965.CDS.859.
- ATP + GMP <=> ADP + GDP in the cytosol. Guanylate Kinase (GMP:ATP) (EC 2.7.4.8), encoded by g.239965.CDS.564 or g.239965.CDS.564.
- dATP + GMP <=> dADP + GDP in the cytosol. guanylate kinase (GMPdATP) (EC 2.7.4.8), encoded by g.239965.CDS.564.
- ATP + dAMP(2-) <=> ADP + dADP in the cytosol. ATP:AMP Phosphotransferase Ec:2.7.4.11, encoded by g.239965.CDS.195.
- H2O + Inosine => Hypoxanthine + D-ribose in the cytosol. Inosine hydrolase (EC 3.2.2.8), encoded by g.239965.CDS.663 or g.239965.CDS.60 or g.239965.CDS.1343.
- ATP + GDP <=> ADP + GTP in the cytosol. Nucleoside-Diphosphate Kinase (ATP:GDP) (EC 2.7.4.6), no gene assigned.
- ATP + UDP <=> ADP + UTP in the cytosol. Nucleoside-Diphosphate Kinase (ATP:UDP) (EC 2.7.4.6), no gene assigned.
- ATP + Ammonium + UTP => ADP + CTP + 2 H+ + phosphate in the cytosol. CTP Synthase (NH3) (EC 6.3.4.2), encoded by g.239965.CDS.7 or g.239965.CDS.256.
- CTP + H2O + H+ => Ammonium + UTP in the cytosol. dCTP deaminase (EC 3.5.4.13), encoded by g.239965.CDS.1232.
- Reduced thioredoxin + UTP => dUTP + H2O + Oxidized thioredoxin in the cytosol. ribonucleoside-triphosphate reductase (UTP) (EC 1.17.4.2), encoded by g.239965.CDS.1292.
- CTP + Reduced thioredoxin => dCTP + H2O + Oxidized thioredoxin in the cytosol. ribonucleoside-triphosphate reductase (CTP) (EC 1.17.4.2), encoded by g.239965.CDS.1292.
- dCTP + H2O + H+ => dUTP + Ammonium in the cytosol. dCTP deaminase (EC 3.5.4.13), encoded by g.239965.CDS.1232.
- dCTP + H2O <=> dCDP + H+ + phosphate in the cytosol. nucleoside-triphosphatase (dCTP), no gene assigned.
- ADP + Reduced thioredoxin => dADP + H2O + Oxidized thioredoxin in the cytosol. Ribonucleoside-Diphosphate Reductase (ADP) (EC 1.17.4.1), encoded by g.239965.CDS.950 and g.239965.CDS.1377 and g.239965.CDS.1030.
- GDP + Reduced thioredoxin => dGDP + H2O + Oxidized thioredoxin in the cytosol. Ribonucleoside-Diphosphate Reductase (GDP) (EC 1.17.4.1), encoded by g.239965.CDS.1377 and g.239965.CDS.950 and g.239965.CDS.1030.
- CDP + Reduced thioredoxin => dCDP + H2O + Oxidized thioredoxin in the cytosol. Ribonucleoside-Diphosphate Reductase (CDP) (EC 1.17.4.1), encoded by g.239965.CDS.1030 and g.239965.CDS.1377 and g.239965.CDS.950.
- Reduced thioredoxin + UDP => dUDP + H2O + Oxidized thioredoxin in the cytosol. Ribonucleoside-Diphosphate Reductase (UDP) (EC 1.17.4.1), encoded by g.239965.CDS.950 and g.239965.CDS.1377 and g.239965.CDS.1030.
- ATP + dUMP <=> ADP + dUDP in the cytosol. ATP:dUMP Phosphotransferase (EC 3.2.1.18), encoded by g.239965.CDS.564.
- ATP + Reduced thioredoxin => dATP + H2O + Oxidized thioredoxin in the cytosol. ribonucleoside-triphosphate reductase (ATP) (EC 1.17.4.2), encoded by g.239965.CDS.1292.
- GTP + Reduced thioredoxin => dGTP + H2O + Oxidized thioredoxin in the cytosol. ribonucleoside-triphosphate reductase (GTP) (EC 1.17.4.2), encoded by g.239965.CDS.1292.
- dGTP + H2O => Deoxyguanosine + triphosphate(5-) in the cytosol. Nucleoside triphosphate tripolyhydrolase (EC 3.1.5.1), encoded by g.239965.CDS.748.
- AMP + triphosphate(5-) <=> ADP + Diphosphate in the cytosol. adenylate kinase (Inorganic triphosphate) (EC 2.7.4.3), encoded by g.239965.CDS.195.
- dUMP + 5,10-Methylenetetrahydrofolate => 7,8-Dihydrofolate + dTMP in the cytosol. Thymidylate Synthase (EC 2.1.1.45), encoded by g.239965.CDS.586.
- ATP + dTMP => ADP + dTDP in the cytosol. DTMP Kinase (EC 2.7.4.12, 2.7.4.13, 2.7.4.9), encoded by g.239965.CDS.1035.
- ATP + dTDP <=> ADP + dTTP in the cytosol. Nucleoside-Diphosphate Kinase (ATP:dTDP) (EC 2.7.4.6), no gene assigned.
- ATP + UMP <=> ADP + UDP in the cytosol. UMP Kinase (EC 2.7.4.14, 2.7.4.22, 2.7.4.4), encoded by g.239965.CDS.195 or g.239965.CDS.564.
- Guanosine + H2O + H+ <=> Ammonium + xanthosine in the cytosol. Guanosine Aminohydrolase (EC 3.5.4.15), encoded by g.239965.CDS.752.
- H2O + xanthosine => D-ribose + Xanthine in the cytosol. Xanthosine hydrolase (EC 3.2.2.8), encoded by g.239965.CDS.663 or g.239965.CDS.60 or g.239965.CDS.1343.